One subsystem of KBase model GCF_001686985.1, a genome-scale metabolic model of Mesorhizobium amorphae CCNWGS0123: 11 reactions and 14 genes.
The model file names no subsystems; reactions are grouped by the subsystem or pathway that their identifiers have in BiGG, VMH, KEGG or MetaCyc, so a group may be only a fragment of its pathway.

reaction | equation | compartment | EC | gene rule | PMID
(S)-malate:NAD+ oxidoreductase | NAD + L-Malate <-> NADH + Oxaloacetate + H+ | cytosol | 1.1.1.299, 1.1.1.37 | A6B35_RS06290 and A6B35_RS03325 | -
acetyl-CoA:oxaloacetate C-acetyltransferase (thioester-hydrolysing) | H2O + Acetyl-CoA + Oxaloacetate -> CoA + H+ + Citrate | cytosol | 2.3.3.1, 2.3.3.16, 2.3.3.3 | A6B35_RS18865 and A6B35_RS28720 and A6B35_RS01735 | -
citrate hydro-lyase (cis-aconitate-forming) | Citrate <-> H2O + cis-Aconitate | cytosol | 4.2.1.3, 4.2.1.4 | A6B35_RS03415 | -
isocitrate hydro-lyase (cis-aconitate-forming) | Isocitrate <-> H2O + cis-Aconitate | cytosol | 4.2.1.3 | A6B35_RS03415 | -
Succinate:CoA ligase (ADP-forming) | ATP + CoA + Succinate <-> ADP + Phosphate + Succinyl-CoA | cytosol | 6.2.1.5 | A6B35_RS03320 and A6B35_RS22150 and A6B35_RS03310 | -
succinyl-CoA:enzyme N6-(dihydrolipoyl)lysine S-succinyltransferase | Succinyl-CoA + Dihydrolipoamide <-> CoA + S-Succinyldihydrolipoamide | cytosol | 2.3.1.61 | A6B35_RS03300 | -
3-Carboxy-1-hydroxypropyl-ThPP:lipoamde | Lipoamide + 3-Carboxy-1-hydroxypropyl-ThPP <-> TPP + S-Succinyldihydrolipoamide | cytosol | 1.2.4.2 | A6B35_RS03305 | -
2-Oxoglutarate:Thiamin diphosphate 2-oxidoreductase(decarboxylating | 2-Oxoglutarate + TPP + H+ -> CO2 + 3-Carboxy-1-hydroxypropyl-ThPP | cytosol | 1.2.4.2 | A6B35_RS03305 | -
(S)-malate hydro-lyase (fumarate-forming) | L-Malate <-> H2O + Fumarate | cytosol | 4.2.1.2 | A6B35_RS31710 or A6B35_RS15790 | -
Isocitrate:NADP+ oxidoreductase (decarboxylating) | NADP + Isocitrate <-> NADPH + H+ + Oxalosuccinate | cytosol | 1.1.1.42 | A6B35_RS17785 | -
oxalosuccinate carboxy-lyase (2-oxoglutarate-forming) | H+ + Oxalosuccinate -> CO2 + 2-Oxoglutarate | cytosol | 1.1.1.42, 4.1.1.- | A6B35_RS17785 | -

Genes: A6B35_RS17785, A6B35_RS03305, A6B35_RS03300, A6B35_RS06290, A6B35_RS03325, A6B35_RS03320, A6B35_RS22150, A6B35_RS03310, A6B35_RS31710, A6B35_RS15790, A6B35_RS03415, A6B35_RS18865, A6B35_RS28720, A6B35_RS01735

Subsystem: Citrate cycle (TCA cycle)